Myo-inositol degradation into D-glucuronate in Eudyptes chrysocome

Class: Polyol metabolism. Proteins placed by automatic annotation (unreviewed entries).

Sub-pathway: D-glucuronate from myo-inositol
Step 1 of 1: inositol oxygenase (EC 1.13.99.1). Genes: MIOX (FQV12_0013056, A0A8J4NR26)
  myo-inositol + O2 = D-glucuronate + H2O + H(+) [RHEA:23696]
